Organism: Mesobacillus campisalis. Proteins placed by automatic annotation (unreviewed entries).

Sub-pathway: heme A from heme O
Step 1 of 1: heme a synthase (EC 1.17.99.9). Genes: ctaA (WQ57_03105, A0A0M2T347)
  Fe(II)-heme o + 2 A + H2O = Fe(II)-heme a + 2 AH2 [RHEA:63388]

Pathway: heme A biosynthesis (porphyrin-containing compound metabolism) in Mesobacillus campisalis.
